L-alanine degradation via dehydrogenase pathway in Domibacillus aminovorans

Class: Amino-acid degradation. Proteins placed by automatic annotation (unreviewed entries).

Sub-pathway: NH(3) and pyruvate from L-alanine
Step 1 of 1: alanine dehydrogenase (EC 1.4.1.1). Genes: AWH49_07000 (A0A177LC15), AWH49_07295 (A0A177LC65), AWH49_10335 (A0A177LCK5)
  L-alanine + NAD(+) + H2O = pyruvate + NH4(+) + NADH + H(+) [RHEA:18405]
